A KEGG organism pathway
Organism: Pseudidiomarina andamanensis (Prokaryotes > Bacteria > other Gammaproteobacteria > Pseudidiomarina)
Projected from a reference pathway through KEGG orthologs, so not all of it need apply to this organism.
Only part of this genome's gene assignments is listed here.

[Reaction sequence 1 (genes listed for only part of it)]
1) L-Glutamate => L-Glutamyl-tRNA(Glu). Reaction R05578.
2) L-Glutamyl-tRNA(Glu) => (S)-4-Amino-5-oxopentanoate. Reaction R04109.
3) (S)-4-Amino-5-oxopentanoate => 5-Aminolevulinate. 5-Aminolevulinate <=> (S)-4-Amino-5-oxopentanoate (R02272, EC 5.4.3.8). Catalysed by glutamate-1-semialdehyde 2,1-aminomutase: hemL (D3795_06750).
4) 5-Aminolevulinate => Porphobilinogen. 2 5-Aminolevulinate <=> Porphobilinogen + 2 H2O (R00036, EC 4.2.1.24). Catalysed by porphobilinogen synthase: hemB (D3795_07385).
5) Porphobilinogen => Hydroxymethylbilane. Reaction R00084.
6) Hydroxymethylbilane => Uroporphyrinogen III. Reaction R03165.
7) Uroporphyrinogen III => Coproporphyrinogen III. Uroporphyrinogen III <=> Coproporphyrinogen III + 4 CO2 (R03197, EC 4.1.1.37). Catalysed by uroporphyrinogen decarboxylase: D3795_07100.
8) Coproporphyrinogen III => Protoporphyrinogen IX. Coproporphyrinogen III + 2 S-Adenosyl-L-methionine <=> Protoporphyrinogen IX + 2 CO2 + 2 L-Methionine + 2 5'-Deoxyadenosine (R06895, EC 1.3.98.3). Catalysed by oxygen-independent coproporphyrinogen III oxidase: hemN (D3795_08235).
9) Protoporphyrinogen IX => Protoporphyrin. Protoporphyrinogen IX + 3 Acceptor <=> Protoporphyrin + 3 Reduced acceptor (R12605, EC 1.3.99.-). Catalysed by protoporphyrinogen IX oxidase: hemJ (D3795_06740).
10) Protoporphyrin => Heme. Reaction R00310.

[Further reactions]
- Uroporphyrinogen I => Coproporphyrinogen I. Uroporphyrinogen I <=> Coproporphyrinogen I + 4 CO2 (R04972, EC 4.1.1.37). Catalysed by uroporphyrinogen decarboxylase: D3795_07100.
- Fe2+ => Fe3+. Oxygen + 4 Fe2+ + 4 H+ <=> 4 Fe3+ + 2 H2O (R00078, EC 1.16.3.1). Catalysed by bacterioferritin: bfr (D3795_00520), bfr (D3795_00525).

This pathway is Porphyrin metabolism - Pseudidiomarina andamanensis.
KEGG pathway panm00860
Class: Metabolism > Metabolism of cofactors and vitamins

[Modules complete in this genome]
- Heme biosynthesis, plants and bacteria, glutamate => heme (M00121)
